A pathway in Bos taurus.

Interactions (the order is not curated; it follows the arrows of the diagram):
1. MST1 {P at Thr183} binds SGMS1
2. MST1 {P at Thr183} binds LATS1 {P at Thr1079} (bound by NF2)
3. LATS1 {P at Thr1079} inhibits WWTR1 {P at Ser89}:YAP1 {P at Thr83, P at Ser127, P at Tyr407} complex (bound by NF2 {P at Ser518})
4. WWTR1 {P at Ser89}:YAP1 {P at Thr83, P at Ser127, P at Tyr407} complex binds (TEAD2, TEAD3, TEAD4, TEAD1) (inhibited by (CDH1, CTNNB1, CTNNA1))
5. (MAP4K2, MAP4K5, MAP4K3, MAP4K4, MAP4K1) binds LATS1 {P at Thr1079} (bound by NF2)
6. YWHAQ inhibits WWTR1 {P at Ser89}:YAP1 {P at Thr83, P at Ser127, P at Tyr407} complex (modified by a-catenin)
7. (ITGB5, ITGB7, ITGB8, ITGB6, ITGB4, ITGB3, ITGB2, ITGB1) binds (PAK1, PAK2, PAK3, PAK4, PAK5, PAK6)
8. (ITGB5, ITGB7, ITGB8, ITGB6, ITGB4, ITGB3, ITGB2, ITGB1) binds SRC (inhibited by a-catenin)
9. (ITGB5, ITGB7, ITGB8, ITGB6, ITGB4, ITGB3, ITGB2, ITGB1) binds (MAPK10, MAPK8, MAPK9)
10. (PAK1, PAK2, PAK3, PAK4, PAK5, PAK6) inhibits NF2 {P at Ser518}
11. SRC binds WWTR1 {P at Ser89}:YAP1 {P at Thr83, P at Ser127, P at Tyr407} complex
12. (MAPK10, MAPK8, MAPK9) binds LIMD1
13. LIMD1 inhibits LATS1 {P at Thr1079} (bound by CTNNA1)

Also drawn, without a connecting line: ACTA1; CDH1; ACTA2; ACTB; CTNNB1; ACTC1; ACTG1; ACTG2

Genes and proteins (46): ACTA1, ACTA2, MAPK10, STK3, PAK1, PAK2, PAK3, PAK4, PAK5, PAK6, SAV1, TEAD2, TEAD3, TEAD4, WWTR1, ITGB5, YWHAQ, MAPK8, ACTC1, MAP4K2, SRC, ACTB, ITGB7, YAP1, ACTG2, ITGB8, ITGB6, CDH1, MAP4K5, SGMS1, ITGB4, MAP4K3, TEAD1, ITGB3, ITGB2, ACTG1, LATS1, ITGB1, LIMD1, NF2, MAP4K4, MST1, MAP4K1, MAPK9, CTNNB1, CTNNA1

This is the pathway: Mechanoregulation and pathology of YAP/TAZ via Hippo and non-Hippo mechanisms
Organism: Bos taurus. WikiPathways WP4534.
This pathway was inferred from Homo sapiens pathway WP4534.gpml (WP4534_r134751) with a 96.0% conversion rate.
Classified as: mechanotransduction pathway; cancer; Hippo signaling pathway

Mechanoregulation and pathology of YAP/TAZ via Hippo and non-Hippo mechanisms.
This pathway was created based on figure 2 from Dobrokhotov et al. Phosphorylation sites were added based on information from PhosphoSitePlus (R), www.phosphosite.org.

Diagram labels: AJ complex; Nucleoplasm; Cytoplasm
Notes on components:
- LATS1 {P at Thr1079}: LATS1/2MAP4Ks
References:
- Dobrokhotov O et al. (2018) Mechanoregulation and pathology of YAP/TAZ via Hippo and non-Hippo mechanisms. Clin Transl Med. PMID 30101371
- Hornbeck PV et al. (2015) PhosphoSitePlus, 2014: mutations, PTMs and recalibrations. Nucleic Acids Res. PMID 25514926